A KEGG organism pathway
Organism: Pseudomonas fragi (Prokaryotes > Bacteria > other Gammaproteobacteria > Pseudomonas)
The steps and any description are KEGG's general ones. This genome's genes are matched to them by orthology.
Only part of this genome's gene assignments is listed here.

## Reaction sequence 1 (genes listed for only part of it)
1) Acetyl-CoA + Oxaloacetate <=> Citrate. Citrate + CoA <=> Acetyl-CoA + H2O + Oxaloacetate (R00351, EC 2.3.3.1, 2.3.3.5). Catalysed by citrate synthase: gltA (AV641_07735); 2-methylcitrate synthase: AV641_06310.
2) Citrate <=> cis-Aconitate. Citrate <=> cis-Aconitate + H2O (R01325, EC 4.2.1.3). Catalysed by aconitate hydratase: AV641_08470; aconitate hydratase 2 / 2-methylisocitrate dehydratase: AV641_16450.
3) cis-Aconitate <=> Isocitrate. Isocitrate <=> cis-Aconitate + H2O (R01900, EC 4.2.1.3). Catalysed by aconitate hydratase: AV641_08470; aconitate hydratase 2 / 2-methylisocitrate dehydratase: AV641_16450.
4) Isocitrate => Glyoxylate. Isocitrate <=> Succinate + Glyoxylate (R00479, EC 4.1.3.1). Catalysed by isocitrate/methylisocitrate lyase: AV641_07935.
5) Acetyl-CoA + Glyoxylate <=> (S)-Malate. (S)-Malate + CoA <=> Acetyl-CoA + H2O + Glyoxylate (R00472, EC 2.3.3.9). Catalysed by malate synthase: AV641_01975.
6) (S)-Malate <=> Oxaloacetate. Reaction R00342.

## Further reactions
- Acetyl-CoA => Acetoacetyl-CoA. 2 Acetyl-CoA <=> CoA + Acetoacetyl-CoA (R00238, EC 2.3.1.9). Catalysed by acetyl-CoA C-acetyltransferase: AV641_09550, AV641_09570, AV641_09690, AV641_10375, AV641_11670, AV641_13560, AV641_19500, AV641_20155.
- (R)-3-Hydroxybutanoyl-CoA => Crotonoyl-CoA. (R)-3-Hydroxybutanoyl-CoA <=> Crotonoyl-CoA + H2O (R03027, EC 4.2.1.55). Catalysed by 3-hydroxybutyryl-CoA dehydratase: AV641_11730, AV641_17410.
- 2-Phosphoglycolate => Glycolate. 2-Phosphoglycolate + H2O <=> Glycolate + Orthophosphate (R01334, EC 3.1.3.18). Catalysed by phosphoglycolate phosphatase: AV641_00185, AV641_02320, AV641_06565.
- Glycolate + Oxygen <=> Glyoxylate + Hydrogen peroxide (R00475, EC 1.1.3.15). Catalysed by glycolate dehydrogenase FAD-linked subunit: AV641_09835.
- Hydrogen peroxide => Oxygen. 2 Hydrogen peroxide <=> Oxygen + 2 H2O (R00009, EC 1.11.1.6). Catalysed by catalase: katE (AV641_00715), AV641_02675, AV641_03480, AV641_10215.
- Glycine => L-Serine. 5,10-Methylenetetrahydrofolate + Glycine + H2O <=> Tetrahydrofolate + L-Serine (R00945, EC 2.1.2.1). Catalysed by glycine hydroxymethyltransferase: glyA (AV641_01875), glyA (AV641_03510).
- Hydroxypyruvate => D-Glycerate. D-Glycerate + NAD+ <=> Hydroxypyruvate + NADH + H+ (R01388, EC 1.1.1.29, 1.1.1.81). Catalysed by glycerate dehydrogenase: AV641_04005; glyoxylate/hydroxypyruvate/2-ketogluconate reductase: AV641_18620.
- Hydroxypyruvate => D-Glycerate. D-Glycerate + NADP+ <=> Hydroxypyruvate + NADPH + H+ (R01392, EC 1.1.1.79, 1.1.1.81). Catalysed by glyoxylate/hydroxypyruvate/2-ketogluconate reductase: AV641_18620.
- Glycine => Ammonia. Glycine + Tetrahydrofolate + NAD+ <=> 5,10-Methylenetetrahydrofolate + Ammonia + CO2 + NADH + H+ (R01221, EC 1.4.1.27). Catalysed by glycine cleavage system P protein (glycine dehydrogenase): AV641_17575; dihydrolipoyl dehydrogenase: AV641_07770, AV641_14780; glycine cleavage system T protein (aminomethyltransferase): gcvT (AV641_17585), AV641_22000.
- Glyoxylate => 2-Hydroxy-3-oxopropanoate. 2 Glyoxylate <=> 2-Hydroxy-3-oxopropanoate + CO2 (R00013, EC 4.1.1.47). Catalysed by tartronate-semialdehyde synthase: AV641_15125.
- Glycolate <=> Glyoxylate. Glycolate + NADP+ <=> Glyoxylate + NADPH + H+ (R00465, EC 1.1.1.79). Catalysed by glyoxylate/hydroxypyruvate/2-ketogluconate reductase: AV641_18620.
- Glycolate => Glyoxylate. Glycolate + Acceptor <=> Glyoxylate + Reduced acceptor (R00476, EC 1.1.99.14). Catalysed by glycolate dehydrogenase FAD-linked subunit: AV641_09835.
- Glycolate <=> Glyoxylate. Glycolate + NAD+ <=> Glyoxylate + NADH + H+ (R00717, EC 1.1.1.29). Catalysed by glycerate dehydrogenase: AV641_04005.
- L-Glutamate => L-Glutamine. ATP + L-Glutamate + Ammonia <=> ADP + Orthophosphate + L-Glutamine (R00253, EC 6.3.1.2). Catalysed by glutamine synthetase: AV641_01020, AV641_01030, AV641_07380, AV641_16940, AV641_19805, glnA (AV641_21575).
- Hydroxypyruvate <=> 2-Hydroxy-3-oxopropanoate (R01394, EC 5.3.1.22). Catalysed by hydroxypyruvate isomerase: AV641_13795, AV641_15130.
- D-Glycerate <=> 2-Hydroxy-3-oxopropanoate. D-Glycerate + NAD+ <=> 2-Hydroxy-3-oxopropanoate + NADH + H+ (R01745, EC 1.1.1.60). Catalysed by 2-hydroxy-3-oxopropionate reductase: AV641_17075.
- D-Glycerate <=> 2-Hydroxy-3-oxopropanoate. D-Glycerate + NADP+ <=> 2-Hydroxy-3-oxopropanoate + NADPH + H+ (R01747, EC 1.1.1.60). Catalysed by 2-hydroxy-3-oxopropionate reductase: AV641_17075.
- D-Glycerate => 2-Phospho-D-glycerate. D-Glycerate + ATP <=> 2-Phospho-D-glycerate + ADP (R08572, EC 2.7.1.165). Catalysed by glycerate 2-kinase: AV641_11600.
- Acetate => Acetyl-CoA. ATP + Acetate + CoA <=> AMP + Diphosphate + Acetyl-CoA (R00235, EC 6.2.1.1). Catalysed by acetyl-CoA synthetase: AV641_09680, AV641_11735, AV641_17265.
- 4-Hydroxy-2-oxoglutarate <=> Pyruvate + Glyoxylate (R00470, EC 4.1.3.42). Catalysed by 2-dehydro-3-deoxyphosphogluconate aldolase / (4S)-4-hydroxy-2-oxoglutarate aldolase: AV641_17430.
- N-Formylderivatives => Formate. N-Formyl-L-glutamate + H2O <=> Formate + L-Glutamate (R00525, EC 3.5.1.68). Catalysed by N-formylglutamate deformylase: AV641_21415.
- N-Formylderivatives => Formate. 10-Formyltetrahydrofolate + H2O <=> Formate + Tetrahydrofolate (R00944, EC 3.5.1.10). Catalysed by formyltetrahydrofolate deformylase: AV641_01900, AV641_06350.

Name of this pathway: Glyoxylate and dicarboxylate metabolism - Pseudomonas fragi
KEGG pathway pfz00630
Class: Metabolism > Carbohydrate metabolism

## Modules complete in this genome
- Glycine cleavage system (M00621)
